One subsystem of Gut microbiome atlas model msp_0879, a genome-scale metabolic model of unclassified Faecalibacterium (metagenomic species pangenome msp_0879): 4 reactions.
The model file names no subsystems; reactions are grouped by the subsystem or pathway that their identifiers have in BiGG, VMH, KEGG or MetaCyc, so a group may be only a fragment of its pathway.

1. 3alpha,7alpha-Dihydroxy-5beta-cholestane:NAD+ oxidoreductase, EC 1.1.1.50, 1.1.1.53
   NADH + H+ + 7alpha-Hydroxy-5beta-cholestan-3-one → NAD + 5beta-Cholestane-3alpha,7alpha-diol  (cytosol)

2. 3alpha,7alpha-Dihydroxy-5beta-cholestane:NADP+ oxidoreductase, EC 1.1.1.50, 1.1.1.53
   NADPH + H+ + 7alpha-Hydroxy-5beta-cholestan-3-one → NADP + 5beta-Cholestane-3alpha,7alpha-diol  (cytosol)

3. 3alpha,7alpha,12alpha-Trihydroxy-5beta-cholestane:NAD+, EC 1.1.1.50, 1.1.1.53
   NADH + H+ + 7alpha,12alpha-Dihydroxy-5beta-cholestan-3-one → NAD + 3alpha,7alpha,12alpha-Trihydroxycoprostane  (cytosol)

4. 3alpha,7alpha,12alpha-Trihydroxy-5beta-cholestane:NADP+, EC 1.1.1.50, 1.1.1.53
   NADPH + H+ + 7alpha,12alpha-Dihydroxy-5beta-cholestan-3-one → NADP + 3alpha,7alpha,12alpha-Trihydroxycoprostane  (cytosol)

Subsystem: Primary bile acid biosynthesis